Arginine biosynthesis in Ancylobacter pratisalsi DSM 102029

Genome GCF_010669125.1 (Alphaproteobacteria); 11 of 12 orthologous groups present.

- ArgA, N-acetylglutamate synthase (COG1246; EC 2.3.1.1): G3A50_RS04415 (WP_163077285.1, 210 aa), G3A50_RS05985 (WP_163074404.1, 392 aa)
  L-glutamate + acetyl-CoA = N-acetyl-L-glutamate + CoA + H(+)
- ArgJ, Glutamate N-acetyltransferase (ornithine transacetylase) (COG1364; EC 2.3.1.1;EC 2.3.1.35): G3A50_RS05645 (WP_163074346.1, 412 aa)
  L-glutamate + acetyl-CoA = N-acetyl-L-glutamate + CoA + H(+); N(2)-acetyl-L-ornithine + L-glutamate = N-acetyl-L-glutamate + L-ornithine
- ArgB, N-acetylglutamate kinase (COG0548; EC 2.7.2.8): G3A50_RS08955 (WP_163074913.1, 305 aa)
  N-acetyl-L-glutamate + ATP = N-acetyl-L-glutamyl 5-phosphate + ADP
- ArgC, N-acetyl-gamma-glutamylphosphate reductase (COG0002; EC 1.2.1.38): G3A50_RS01135 (WP_163073398.1, 351 aa)
  N-acetyl-L-glutamate 5-semialdehyde + phosphate + NADP(+) = N-acetyl-L-glutamyl 5-phosphate + NADPH + H(+)
- ArgD, Acetylornithine aminotransferase (COG4992; EC 2.6.1.11;EC 2.6.1.17): G3A50_RS12510 (WP_163075583.1, 402 aa)
  N(2)-acetyl-L-ornithine + 2-oxoglutarate = N-acetyl-L-glutamate 5-semialdehyde + L-glutamate; N-succinyl-(2S,6S)-2,6-diaminopimelate + 2-oxoglutarate = (S)-2-succinylamino-6-oxoheptanedioate + L-glutamate
- ArgE, Acetylornithine deacetylase (COG0624; EC 3.5.1.16): G3A50_RS05935 (WP_163074395.1, 418 aa), G3A50_RS07545 (WP_163074672.1, 424 aa), G3A50_RS07580 (WP_163077417.1, 385 aa), G3A50_RS08970 (WP_163074916.1, 408 aa), G3A50_RS12495 (WP_163075581.1, 388 aa), G3A50_RS15675 (WP_210255150.1, 404 aa), G3A50_RS16115 (WP_163076208.1, 460 aa), G3A50_RS19095 (WP_163076718.1, 417 aa), G3A50_RS20490 (WP_163076962.1, 407 aa), G3A50_RS20495 (WP_163076963.1, 426 aa)
  N(2)-acetyl-L-ornithine + H2O = L-ornithine + acetate
- CarA, Carbamoylphosphate synthase small subunit (COG0505; EC 6.3.5.5): G3A50_RS01925 (WP_163073602.1, 406 aa)
  hydrogencarbonate + L-glutamine + 2 ATP + H2O = carbamoyl phosphate + L-glutamate + 2 ADP + phosphate + 2 H(+)
- CarB, Carbamoylphosphate synthase large subunit (COG0458; EC 6.3.5.5): G3A50_RS01930 (WP_163073603.1, 1111 aa)
  hydrogencarbonate + L-glutamine + 2 ATP + H2O = carbamoyl phosphate + L-glutamate + 2 ADP + phosphate + 2 H(+)
- ArgF, Ornithine carbamoyltransferase (COG0078; EC 2.1.3.3): G3A50_RS12505 (WP_163077602.1, 310 aa)
  carbamoyl phosphate + L-ornithine = L-citrulline + phosphate + H(+)
- ArgG, Argininosuccinate synthase (COG0137; EC 6.3.4.5): G3A50_RS14765 (WP_163075978.1, 409 aa)
  L-citrulline + L-aspartate + ATP = 2-(N(omega)-L-arginino)succinate + AMP + diphosphate + H(+)
- ArgH, Argininosuccinate lyase (COG0165; EC 4.3.2.1): G3A50_RS10410 (WP_163075225.1, 461 aa)
  2-(N(omega)-L-arginino)succinate = fumarate + L-arginine
Not found in this genome: ArgD (COG0160)
